Pathway: Styrene degradation - Chondrinema litorale
KEGG pathway clit00643
Organism: Chondrinema litorale (Prokaryotes > Bacteria > Bacteroidota > Chondrinema)
Derived from the reference map by orthology, which does not show that the pathway is active here.
Class: Metabolism > Xenobiotics biodegradation and metabolism

## Reactions
Homogentisate => 4-Maleylacetoacetate. Homogentisate + Oxygen <=> 4-Maleylacetoacetate (R02519, EC 1.13.11.5). Catalysed by homogentisate 1,2-dioxygenase: OQ292_28465.
4-Fumarylacetoacetate => Fumarate + Acetoacetate. Acetoacetate + Fumarate <=> 4-Fumarylacetoacetate + H2O (R01364, EC 3.7.1.2). Catalysed by fumarylacetoacetase: fahA (OQ292_28450).
Acrylamide => Acrylic acid. Acrylic acid + Ammonia <=> Acrylamide + H2O (R05551, EC 3.5.1.4). Catalysed by amidase: OQ292_22315, OQ292_38805.
2-Phenylacetamide => Phenylacetic acid. 2-Phenylacetamide + H2O <=> Phenylacetic acid + Ammonia (R02540, EC 3.5.1.4). Catalysed by amidase: OQ292_22315, OQ292_38805.
Phenylacetonitrile => Phenylacetic acid. Phenylacetonitrile + 2 H2O <=> Phenylacetic acid + Ammonia (R07855, EC 3.5.5.1). Catalysed by nitrilase: OQ292_03450.
